Organism: Rhodophyticola porphyridii. Proteins placed by automatic annotation (unreviewed entries).

Member: acyl phosphate:glycerol-3-phosphate acyltransferase (EC 2.3.1.275). Genes: plsY (D9R08_01850, A0A3L9YCG3)
  an acyl phosphate + sn-glycerol 3-phosphate = a 1-acyl-sn-glycero-3-phosphate + phosphate [RHEA:34075]
Member: phosphate acyltransferase (EC 2.3.1.274). Genes: plsX (D9R08_11310, A0A3L9Y7G8)
  a fatty acyl-[ACP] + phosphate = an acyl phosphate + holo-[ACP] [RHEA:42292]

Pathway: phospholipid metabolism (lipid metabolism) in Rhodophyticola porphyridii.
